Reproductive structure development

Organism: Cucumis sativus
Source: Plant Reactome R-CSA-9031669; GO: reproductive structure development (GO:0048608)

Inferred computationally, by protein orthology, from the curated rice pathway; names of forms and residue numbers follow that pathway's proteins.

Part of: Growth and developmental processes
Sub-pathways:
- Reproductive meristem phase change
- Flower development
- Inflorescence development
- Anther and pollen development
- Seed development

Genes (sub-pathways included) (126): ARF10a, ARF10b, CS-PIN1, CsARF1, CsPIN2, CsPIN3, Csa_1G522530, Csa_1G638460, Csa_1G699620, Csa_2G432230, Csa_3G610800, Csa_3G736760, Csa_3G890010, Csa_3G890020, Csa_4G006320, Csa_4G024050, Csa_4G037610, Csa_4G653480, Csa_5G146950, Csa_5G182100, Csa_5G315370, Csa_5G576590, Csa_5G615270, Csa_6G150540, Csa_6G157100, Csa_6G405870, Csa_6G405890, Csa_6G409920, Csa_6G524670, Csa_7G213180, LOC101202772, LOC101203243, LOC101203301, LOC101203485, LOC101204149, LOC101204159, LOC101204380, LOC101204474, LOC101204612, LOC101204688, LOC101205299, LOC101205600, LOC101205895, LOC101205969, LOC101205993, LOC101206022, LOC101206352, LOC101206367, LOC101206679, LOC101206845, LOC101207208, LOC101207312, LOC101207395, LOC101207482, LOC101207539, LOC101207572, LOC101207907, LOC101208482, LOC101208605, LOC101208904, LOC101209060, LOC101209348, LOC101209451, LOC101209714, LOC101209717, LOC101209970, LOC101210002, LOC101210127, LOC101210586, LOC101210608, LOC101211184, LOC101211579, LOC101211705, LOC101211720, LOC101211973, LOC101212197, LOC101212401, LOC101212477, LOC101212580, LOC101212816, LOC101213373, LOC101213531, LOC101213806, LOC101213904, LOC101213925, LOC101215272, LOC101215306, LOC101215375, LOC101215632, LOC101215687, LOC101216004, LOC101216118, LOC101216171, LOC101216214, LOC101216235, LOC101216544, LOC101216573, LOC101216621, LOC101216767, LOC101216825, LOC101216838, LOC101217120, LOC101217325, LOC101217901, LOC101218388, LOC101218565, LOC101218883, LOC101218948, LOC101219152, LOC101219263, LOC101219853, LOC101220018, LOC101220046, LOC101220456, LOC101220629, LOC101220980, LOC101221173, LOC101221562, LOC101221897, LOC101222024, LOC101222068, LOC101222179, LOC101222501, LOC101222543, LOC101222827, LOC101223006